Organism: Acetobacter vaccinii. Proteins placed by automatic annotation (unreviewed entries).

Member: ribonucleoside-diphosphate reductase (EC 1.17.4.1). Genes: FLP30_12515 (A0A5C1YS54), FLP30_12520 (A0A5C1YT35)
  a 2'-deoxyribonucleoside 5'-diphosphate + [thioredoxin]-disulfide + H2O = a ribonucleoside 5'-diphosphate + [thioredoxin]-dithiol [RHEA:23252]

Pathway: DNA replication (genetic information processing) in Acetobacter vaccinii.
